phaeogem Fistulifera solaris, a genome-scale metabolic model of Fistulifera solaris: subsystems with one or two reactions (part 1 of 9)

CDP-diacylglycerol biosynthesis III
1. 1-acylglycerol-3-phosphate O-acyltransferase (1-ACYLGLYCEROL-3-P-ACYLTRANSFER-RXN)
   an acyl-[acyl-carrier protein] + a 2-lysophosphatidate → a phosphatidate + a soluble [acyl-carrier protein]  (cytosol)
   Genes: (FisN_4Hh586 and FisN_4Lh586) or (FisN_9Hu149 and FisN_9Lu163) or (FisN_11Lh341 and FisN_11Hh341) or (FisN_3Hh432 and FisN_3Lh432) or (FisN_6Hu132) or (FisN_26Lh016 and FisN_26Hh016) or (FisN_7Hh319 and FisN_7Lh319) or (FisN_24Hh037 and FisN_24Lh037) or (FisN_10Hu075)
2. phosphatidate cytidylyltransferase (CDPDIGLYSYN-RXN)
   CTP + a phosphatidate + H+ → a CDP-diacylglycerol + diphosphate  (cytosol)
   Genes: (FisN_18Lh150 and FisN_18Hh150) or (FisN_4Lh550 and FisN_4Hh550) or (FisN_6Hh098 and FisN_6Lh098) or (FisN_4Hu105) or (FisN_31Lh045 and FisN_31Hh045) or (FisN_9Lh352 and FisN_9Hh352) or (FisN_13Lh105 and FisN_10Lh165 and FisN_10Hh165)

ketogluconate metabolism
1. gluconate 2-dehydrogenase (1.1.1.215-RXN)
   2-keto-D-gluconate + NADPH + H+ → D-gluconate + NADP+  (cytosol)
   Genes: FisN_12Hh081
2. 2,5-diketo-D-gluconate reductase A (RXN0-7020)
   2,5-didehydro-D-gluconate + NADPH + H+ → 2-keto-L-gulonate + NADP+  (cytosol)
   Genes: (FisN_2Lh160 and FisN_5Lh037 and FisN_2Hh160 and FisN_5Hh037) or (FisN_5Lh048) or (FisN_5Hh048)

2'-deoxymugineic acid phytosiderophore biosynthesis
1. 2'-deoxymugineic acid:NAD+ 3''-oxidoreductase (1.1.1.285-RXN)
   3''-deamino-3''-oxonicotianamine + NAD(P)H + H+ → 2'-deoxymugineate + NAD(P)+  (cytosol)
   Genes: FisN_1Lh165 and FisN_1Hh165
2. S-adenosylmethionine synthetase (S-ADENMETSYN-RXN)
   ATP + L-methionine + H2O → phosphate + diphosphate + S-adenosyl-L-methionine  (cytosol)
   Genes: (FisN_5Lh464 and FisN_5Hh464) or (FisN_6Hh237 and FisN_6Lh237) or (FisN_10Hh063 and FisN_10Lh063)

L-malate degradation II
1. malate dehydrogenase (1.1.1.39-RXN)
   (S)-malate + NAD+ → NADH + pyruvate + CO2  (cytosol)
   Genes: (FisN_4Lh029 and FisN_4Hh029) or (FisN_9Hu360 and FisN_9Lh362)

L-carnitine degradation III
1. malate dehydrogenase (1.1.1.39-RXN)
   (S)-malate + NAD+ → NADH + pyruvate + CO2  (cytosol)
   Genes: (FisN_4Lh029 and FisN_4Hh029) or (FisN_9Hu360 and FisN_9Lh362)

testosterone and androsterone degradation to androstendione
1. Testosterone:NAD+ oxidoreductase (1.1.1.51-RXN)
   NAD(P)+ + testosterone ⇌ NAD(P)H + androstenedione + H+  (cytosol)
   Genes: FisN_15Lh168 and FisN_15Hh168

glycerol-3-phosphate shuttle
1. glycerol-3-phosphate dehydrogenase (NAD+) (1.1.1.8-RXN)
   glycerone phosphate + NADH + H+ → NAD+ + sn-glycerol 3-phosphate  (cytosol)
   Genes: (FisN_10Lh296 and FisN_10Hh296) or (FisN_11Hh132 and FisN_11Lh132) or (FisN_30Lh026 and FisN_30Hh026)
2. glycerol-3-phosphate dehydrogenase (RXN-15745)
   an electron-transfer quinone + sn-glycerol 3-phosphate → an electron-transfer quinol + glycerone phosphate  (cytosol)
   Genes: (FisN_10Lh296 and FisN_10Hh296) or (FisN_3Lh478 and FisN_3Hh478) or (FisN_16Lh076 and FisN_16Hh076) or (FisN_2Hh123 and FisN_2Lh123)

dehydro-D-arabinono-1,4-lactone biosynthesis
1. D-Arabinono-1,4-lactone:oxygen oxidoreductase (1.1.3.37-RXN)
   D-arabinono-1,4-lactone + dioxygen → dehydro-D-arabinono-1,4-lactone + hydrogen peroxide  (cytosol)
   Genes: FisN_8Hh073 and FisN_8Lh073

hydrogen production IV
1. hydrogen:NADP+ oxidoreductase (1.12.1.3-RXN)
   NADP+ + H2 ⇌ NADPH + H+  (cytosol)
   Genes: FisN_5Lh305 and FisN_5Hh305

hydrogen oxidation III (anaerobic, NADP)
1. hydrogen:NADP+ oxidoreductase (1.12.1.3-RXN)
   NADP+ + H2 ⇌ NADPH + H+  (cytosol)
   Genes: FisN_5Lh305 and FisN_5Hh305

gamma-butyrobetaine degradation
1. gamma-butyrobetaine dioxygenase (1.14.11.1-RXN)
   γ-butyrobetaine + 2-oxoglutarate + dioxygen → L-carnitine + succinate + CO2  (cytosol)
   Genes: (FisN_4Lh298 and FisN_4Hh298) or (FisN_4Hh535 and FisN_4Lh535)

oleate biosynthesis II (animals and fungi)
1. stearoyl-CoA desaturase (1.14.19.1-RXN)
   stearoyl-CoA + 2 a ferrocytochrome b5 + dioxygen + 2 H+ → oleoyl-CoA + 2 a ferricytochrome b5 + 2 H2O  (cytosol)
   Genes: (FisN_1Lh559 and FisN_1Lu562 and FisN_1Hh559 and FisN_1Hu555) or (FisN_17Hh236 and FisN_17Lh236) or (FisN_10Lh205 and FisN_10Hh205)

crepenynate biosynthesis
1. acyl-lipid delta12-acetylenase (1.14.99.33-RXN)
   a [glycerolipid]-linoleate + dioxygen + 2 a ferrocytochrome b5 + 2 H+ → a [glycerolipid]-crepenynate + 2 a ferricytochrome b5 + 2 H2O  (cytosol)
   Genes: (FisN_10Lh205 and FisN_10Hh205) or (FisN_15Hh096) or (FisN_15Lh096)

formate oxidation to CO2
1. Formate:NAD+ oxidoreductase (1.2.1.2-RXN)
   formate + NAD+ ⇌ CO2 + NADH  (cytosol)
   Genes: FisN_2Lh505 and FisN_2Hh505

oxalate degradation III
1. Formate:NAD+ oxidoreductase (1.2.1.2-RXN)
   formate + NAD+ ⇌ CO2 + NADH  (cytosol)
   Genes: FisN_2Lh505 and FisN_2Hh505

oxalate degradation VI
1. Formate:NAD+ oxidoreductase (1.2.1.2-RXN)
   formate + NAD+ ⇌ CO2 + NADH  (cytosol)
   Genes: FisN_2Lh505 and FisN_2Hh505
2. Oxalate:CoA ligase (AMP-forming) (OXALATE--COA-LIGASE-RXN)
   CoA + oxalate + ATP → oxalyl-CoA + diphosphate + AMP  (cytosol)
   Genes: FisN_19Hh246 and FisN_19Lh246

even iso-branched-chain fatty acid biosynthesis
1. branched-chain amino acid aminotransferase (BRANCHED-CHAINAMINOTRANSFERVAL-RXN)
   L-valine + 2-oxoglutarate ⇌ L-glutamate + 3-methyl-2-oxobutanoate  (cytosol)
   Genes: (FisN_5Hh102 and FisN_5Lh102) or (FisN_11Lh347 and FisN_11Hh347) or (FisN_12Hh339 and FisN_12Lh339) or (FisN_1Hh304) or (FisN_1Lh304)
2. 2-oxoisovalerate dehydrogenase E1 component alpha subunit (1.2.1.25-RXN)
   3-methyl-2-oxobutanoate + CoA + NAD+ → isobutanoyl-CoA + CO2 + NADH  (cytosol)
   Genes: (FisN_2Lh226 and FisN_2Hh226) or (FisN_30Hh027) or (FisN_22Hh145) or (FisN_14Lh092) or (FisN_22Lh145) or (FisN_30Lh027) or (FisN_14Hh092)

2,4-dinitrotoluene degradation
1. malonate-semialdehyde dehydrogenase (acetylating) / methylmalonate-semialdehyde dehydrogenase (1.2.1.27-RXN)
   methylmalonate semialdehyde + CoA + NAD+ + H2O → propanoyl-CoA + hydrogencarbonate + NADH + H+  (cytosol)
   Genes: (FisN_20Lh071 and FisN_20Hh071) or (FisN_5Hh243 and FisN_5Lh243) or (FisN_35Lh032 and FisN_35Hh032)

isopenicillin N biosynthesis
1. rxn03327 (1.21.3.1-RXN)
   dioxygen + N-[(5S)-5-amino-5-carboxypentanoyl]-L-cysteinyl-D-valine → 2 H2O + isopenicillin N  (cytosol)
   Genes: FisN_32Lu082 and FisN_1Hu124 and FisN_32Hu051 and FisN_1Lu125

phycoerythrobilin biosynthesis I
1. heme oxygenase 1 (RXN-17523)
   protoheme + 3 dioxygen + 6 a reduced ferredoxin [iron-sulfur] cluster + 8 H+ → (Z,Z)-biliverdin-IX α + Fe2+ + carbon monoxide + 6 an oxidized ferredoxin [iron-sulfur] cluster + 3 H2O  (cytosol)
   Genes: (FisN_1Hh236 and FisN_1Lh236) or (FisN_15Hh038 and FisN_15Lh038 and FisN_9Lh083 and FisN_9Hh083) or (FisN_15Hh038 and FisN_15Lh038) or (FisN_9Lh083 and FisN_9Hh083)
2. 15,16-dihydrobiliverdin:ferredoxin oxidoreductase (1.3.7.2-RXN)
   (Z,Z)-biliverdin-IX α + 2 a reduced ferredoxin [iron-sulfur] cluster + 2 H+ → 15,16-dihydrobiliverdin + 2 an oxidized ferredoxin [iron-sulfur] cluster  (cytosol)
   Genes: FisN_8Hh257 and FisN_8Lh257 and FisN_8Lh258 and FisN_8Hh258

phycourobilin biosynthesis
1. heme oxygenase 1 (RXN-17523)
   protoheme + 3 dioxygen + 6 a reduced ferredoxin [iron-sulfur] cluster + 8 H+ → (Z,Z)-biliverdin-IX α + Fe2+ + carbon monoxide + 6 an oxidized ferredoxin [iron-sulfur] cluster + 3 H2O  (cytosol)
   Genes: (FisN_1Hh236 and FisN_1Lh236) or (FisN_15Hh038 and FisN_15Lh038 and FisN_9Lh083 and FisN_9Hh083) or (FisN_15Hh038 and FisN_15Lh038) or (FisN_9Lh083 and FisN_9Hh083)
2. 15,16-dihydrobiliverdin:ferredoxin oxidoreductase (1.3.7.2-RXN)
   (Z,Z)-biliverdin-IX α + 2 a reduced ferredoxin [iron-sulfur] cluster + 2 H+ → 15,16-dihydrobiliverdin + 2 an oxidized ferredoxin [iron-sulfur] cluster  (cytosol)
   Genes: FisN_8Hh257 and FisN_8Lh257 and FisN_8Lh258 and FisN_8Hh258

butanol and isobutanol biosynthesis (engineered)
1. D-amino-acid oxidase (1.4.3.19-RXN)
   glycine + H2O + dioxygen → glyoxylate + ammonium + hydrogen peroxide  (cytosol)
   Genes: (FisN_11Lh117 and FisN_11Hh117) or (FisN_24Hu260 and FisN_27Lu010)
2. 3-isopropylmalate dehydrogenase (RXN-14986)
   3-ethylmalate + NAD+ → 2-oxovalerate + CO2 + NADH  (cytosol)
   Genes: FisN_8Lh055 and FisN_8Hh055

pyruvate fermentation to opines
1. N2-(D-1-carboxyethyl)-L-arginine:NADP+ oxidoreductase (1.5.1.11-RXN)
   L-arginine + pyruvate + NADH + H+ → D-octopine + NAD+ + H2O  (cytosol)
   Genes: FisN_7Hh276 and FisN_7Lh276

tetrahydropteridine recycling
1. 4a-hydroxytetrahydrobiopterin dehydratase (RXN-14206)
   a 4a-hydroxytetrahydropteridine → a 6,7-dihydropteridine + H2O  (cytosol)
   Genes: FisN_25Lh196 and FisN_25Hh196
2. dihydropteridine reductase (1.5.1.34-RXN)
   a 6,7-dihydropteridine + NAD(P)H + H+ → a 5,6,7,8-tetrahydropteridine + NAD(P)+  (cytosol)
   Genes: FisN_13Hh059 and FisN_13Lh059

assimilatory sulfate reduction I
1. phosphoadenosine phosphosulfate reductase (1.8.4.8-RXN)
   3'-phosphoadenylyl-sulfate + a reduced thioredoxin → adenosine 3',5'-bisphosphate + sulfite + an oxidized thioredoxin + 2 H+  (cytosol)
   Genes: (FisN_34Lh054 and FisN_34Hh054) or (FisN_5Hh023) or (FisN_5Lh023)
2. hydrogen-sulfide:NADP+ oxidoreductase (SULFITE-REDUCT-RXN)
   sulfite + 3 NADPH + 5 H+ → hydrogen sulfide + 3 NADP+ + 3 H2O  (cytosol)
   Genes: (FisN_3Lh043 and FisN_3Hh043) or (FisN_17Hu130)

ascorbate glutathione cycle
1. rxn02280 (RXN-3523)
   2 monodehydroascorbate radical → L-ascorbate + dehydroascorbate + 2 H+  (cytosol)
2. Glutathione:dehydroascorbate oxidoreductase (1.8.5.1-RXN)
   dehydroascorbate + 2 glutathione → L-ascorbate + glutathione disulfide  (cytosol)
   Genes: (FisN_11Lh214 and FisN_3Hh316 and FisN_11Hh214 and FisN_3Lh316) or (FisN_10Lu348) or (FisN_5Hu383) or (FisN_25Hh048 and FisN_25Lh048)

1,3-beta-D-glucan biosynthesis
1. callose synthase (13-BETA-GLUCAN-SYNTHASE-RXN)
   UDP-α-D-glucose + a 1,3-β-D-glucan → a 1,3-β-D-glucan + UDP  (cytosol)
   Genes: (FisN_24Hh168 and FisN_24Lh168) or (FisN_30Hh044 and FisN_30Lh044 and FisN_30Hu045)

fructose degradation
1. ATP:D-fructose-1-phosphate 6-phosphotransferase (1PFRUCTPHOSN-RXN)
   ATP + β-D-fructofuranose 1-phosphate → H+ + ADP + β-D-fructofuranose 1,6-bisphosphate  (cytosol)
   Genes: FisN_15Lh072 and FisN_15Hh072

phosphopantothenate biosynthesis III (archaebacteria)
1. 3-methyl-2-oxobutanoate hydroxymethyltransferase (RXN-15635)
   5,10-methylene-tetrahydromethanopterin + 3-methyl-2-oxobutanoate + H2O → 2-dehydropantoate + tetrahydromethanopterin  (cytosol)
   Genes: (FisN_24Lh112 and FisN_24Hh112) or (FisN_8Lh216 and FisN_8Hh216)
2. 2-dehydropantoate 2-reductase (2-DEHYDROPANTOATE-REDUCT-RXN)
   2-dehydropantoate + NADPH + H+ → NADP+ + (R)-pantoate  (cytosol)
   Genes: (FisN_2Lh127 and FisN_2Hh127) or (FisN_24Lh039 and FisN_24Hh039) or (FisN_30Lh027 and FisN_30Hh027)

5-hydroxymethylfurfural degradation
1. 2-Furoate:CoA ligase (AMP-forming) (2-FUROATE--COA-LIGASE-RXN)
   CoA + 2-furoate + ATP → diphosphate + 2-furoyl-CoA + AMP  (cytosol)
   Genes: FisN_9Hh213 and FisN_9Lh213

furfural degradation
1. 2-Furoate:CoA ligase (AMP-forming) (2-FUROATE--COA-LIGASE-RXN)
   CoA + 2-furoate + ATP → diphosphate + 2-furoyl-CoA + AMP  (cytosol)
   Genes: FisN_9Hh213 and FisN_9Lh213

3-methylbutanol biosynthesis (engineered)
1. 2-isopropylmalate synthase (2-ISOPROPYLMALATESYN-RXN)
   3-methyl-2-oxobutanoate + H2O + acetyl-CoA → (2S)-2-isopropylmalate + CoA + H+  (cytosol)
   Genes: (FisN_8Lh211 and FisN_8Hh211) or (FisN_5Hh091 and FisN_5Lh091)
2. 2-Oxo-4-methyl-3-carboxypentanoate decarboxylation (RXN-7800)
   H+ + (2S)-2-isopropyl-3-oxosuccinate → 4-methyl-2-oxopentanoate + CO2  (cytosol)

2-amino-3-carboxymuconate semialdehyde degradation to glutaryl-CoA
1. 2-oxoglutarate dehydrogenase E2 component (2-KETO-ADIPATE-DEHYDROG-RXN)
   2-oxoadipate + NAD+ + CoA → CO2 + NADH + glutaryl-CoA  (cytosol)
   Genes: (FisN_3Hh095) or (FisN_3Lh095)

propanoate fermentation to 2-methylbutanoate
1. short/branched chain acyl-CoA dehydrogenase (2-METHYLACYL-COA-DEHYDROGENASE-RXN)
   (2S)-2-methylbutanoyl-CoA + an oxidized electron-transfer flavoprotein + H+ ⇌ (E)-2-methylcrotonoyl-CoA + a reduced electron-transfer flavoprotein  (cytosol)
   Genes: (FisN_16Hh187 and FisN_16Lh187) or (FisN_17Lh138 and FisN_17Hh138)
2. acetyl-CoA acyltransferase 2 (METHYLACETOACETYLCOATHIOL-RXN)
   2-methylacetoacetyl-CoA + CoA ⇌ acetyl-CoA + propanoyl-CoA  (cytosol)
   Genes: (FisN_20Hh178 and FisN_20Lh178) or (FisN_10Hh167 and FisN_10Lh167) or (FisN_26Hh168 and FisN_26Lh168) or (FisN_21Hh275 and FisN_21Lh275)

alkylnitronates degradation
1. ethylnitronate:oxygen 2-oxidoreductase (nitrite-forming) (2-NITROPROPANE-DIOXYGENASE-RXN)
   aci-nitroethane + dioxygen + FMNH2 → acetaldehyde + nitrite + H2O + FMN + 2 H+  (cytosol)
   Genes: (FisN_1Lh399 and FisN_1Hh399) or (FisN_6Lu142)
2. ammonium-hydroxide:NADP+ oxidoreductase (RXN0-6377)
   nitrite + 3 NAD(P)H + 5 H+ → ammonium + 3 NAD(P)+ + 2 H2O  (cytosol)
   Genes: (FisN_3Hh482 and FisN_3Lh482) or (FisN_31Lh052 and FisN_31Hh052) or (FisN_UnNu032 and FisN_30Lu136)

phosphatidylcholine biosynthesis III
1. S-Adenosyl-L-methionine:ethanolamine-phosphate N-methyltransferase (2.1.1.103-RXN)
   S-adenosyl-L-methionine + O-phosphoethanolamine → H+ + S-adenosyl-L-homocysteine + N-methylethanolamine phosphate  (cytosol)
   Genes: FisN_16Lh025

phosphatidylcholine biosynthesis IV
1. S-Adenosyl-L-methionine:ethanolamine-phosphate N-methyltransferase (2.1.1.103-RXN)
   S-adenosyl-L-methionine + O-phosphoethanolamine → H+ + S-adenosyl-L-homocysteine + N-methylethanolamine phosphate  (cytosol)
   Genes: FisN_16Lh025
2. S-Adenosyl-L-methionine:methylethanolamine phosphate (RXN-5642)
   S-adenosyl-L-methionine + N-methylethanolamine phosphate → H+ + N-dimethylethanolamine phosphate + S-adenosyl-L-homocysteine  (cytosol)
   Genes: FisN_16Lh025

cobalamin salvage (eukaryotic)
1. methionine synthase reductase (2.1.1.135-RXN)
   2 S-adenosyl-L-methionine + 2 cob(II)alamin-[methionine synthase] + NADPH → H+ + 2 methylcob(III)alamin-[methionine synthase] + 2 S-adenosyl-L-homocysteine + NADP+  (cytosol)
   Genes: (FisN_24Lh215 and FisN_24Hh215) or (FisN_3Hh522 and FisN_3Lh522)
2. RXN-19334
   2 cob(II)alamin-[corrinoid adenosyltranferase] + a [reduced flavoprotein] → 2 H+ + 2 cob(I)alamin-[corrinoid adenosyltranferase] + an [oxidized flavoprotein]  (cytosol)

phosphatidylcholine biosynthesis V
1. LMTase (2.1.1.17-RXN)
   S-adenosyl-L-methionine + a phosphatidylethanolamine → a phosphatidyl-N-methylethanolamine + S-adenosyl-L-homocysteine + H+  (cytosol)
   Genes: (FisN_4Lh055 and FisN_4Hh055) or (FisN_6Hh338 and FisN_6Lh338)

mRNA capping II
1. cap1 methyltransferase (2.1.1.57-RXN)
   S-adenosyl-L-methionine + a 5'-(N7-methyl 5'-triphosphoguanosine)-(ribonucleotide)-[mRNA] → a 5'-(N7-methyl 5'-triphosphoguanosine)-(2'-O-methyl-ribonucleotide)-[mRNA] + S-adenosyl-L-homocysteine + H+  (cytosol)
   Genes: (FisN_6Hh128 and FisN_6Lh128) or (FisN_1Hh719 and FisN_1Lh719)
2. RXN-14928
   S-adenosyl-L-methionine + a 5'-(N7-methyl 5'-triphosphoguanosine)-(2'-O-methyl-ribonucleotide)-[mRNA] → S-adenosyl-L-homocysteine + a 5'-(N7-methyl 5'-triphosphoguanosine)-(2'-O-methyl-ribonucleotide)-(2'-O-methyl-ribonucleotide)-[mRNA] + H+  (cytosol)
   Genes: FisN_6Hh128 and FisN_6Lh128

cyclopropane fatty acid (CFA) biosynthesis
1. cyclopropane-fatty-acyl-phospholipid synthase (2.1.1.79-RXN)
   S-adenosyl-L-methionine + a [phospholipid] cis-olefinic fatty acid → a [phospholipid] fatty acid containing cyclopropane + S-adenosyl-L-homocysteine + H+  (cytosol)
   Genes: (FisN_7Hh369 and FisN_7Lh369) or (FisN_19Lh305 and FisN_19Hh305) or (FisN_19Lh301 and FisN_19Hh301) or (FisN_19Lh238 and FisN_19Hh238)

phosphatidylcholine biosynthesis VII
1. 1-acyl-sn-glycero-3-phosphocholine acyltransferase (2.3.1.23-RXN)
   an acyl-CoA + a 2-lysophosphatidylcholine ⇌ a phosphatidylcholine + CoA  (cytosol)
   Genes: FisN_9Hu149 and FisN_9Lu163

wax esters biosynthesis I
1. diacylglycerol O-acyltransferase 2 (2.3.1.75-RXN)
   a long-chain fatty acyl-CoA + a long-chain fatty alcohol → CoA + a long-chain alcohol--long-chain acyl wax ester  (cytosol)
   Genes: (FisN_23Lh193 and FisN_23Hh193) or (FisN_3Hh339) or (FisN_3Hh340) or (FisN_3Lh340) or (FisN_21Lh158)

wax esters biosynthesis II
1. long-chain acyl-CoA synthetase (RXN-7904)
   a long-chain fatty acid + CoA + ATP → a long-chain fatty acyl-CoA + diphosphate + AMP  (cytosol)
   Genes: (FisN_9Hh201 and FisN_9Lh201) or (FisN_9Hh213 and FisN_9Lh213) or (FisN_6Lh119 and FisN_6Hh119) or (FisN_26Lh078 and FisN_26Hh078) or (FisN_5Hh080 and FisN_5Lh080) or (FisN_2Lh426 and FisN_2Hh426) or (FisN_33Lh039 and FisN_33Hh039) or (FisN_14Lh316 and FisN_14Hh316) or (FisN_5Lh284 and FisN_5Hh284) or (FisN_6Lh368) or (FisN_6Hh368)
2. diacylglycerol O-acyltransferase 2 (2.3.1.75-RXN)
   a long-chain fatty acyl-CoA + a long-chain fatty alcohol → CoA + a long-chain alcohol--long-chain acyl wax ester  (cytosol)
   Genes: (FisN_23Lh193 and FisN_23Hh193) or (FisN_3Hh339) or (FisN_3Hh340) or (FisN_3Lh340) or (FisN_21Lh158)

phytochelatins biosynthesis
1. glutathione gamma-glutamylcysteinyltransferase (2.3.2.15-RXN)
   a phytochelatin + glutathione → a phytochelatin + glycine  (cytosol)
   Genes: (FisN_15Lh257 and FisN_15Hh257) or (FisN_3Hh513 and FisN_3Lh513) or (FisN_4Hh557 and FisN_3Lh513 and FisN_4Lh557 and FisN_3Hh513 and FisN_15Lh257 and FisN_15Hh257)

protein O-mannosylation I (yeast)
1. dolichol phosphomannose-protein mannosyltransferase (2.4.1.109-RXN)
   a dolichyl β-D-mannosyl phosphate + a [protein]-(L-serine/L-threonine) → a dolichyl phosphate + a 3-O-(α-D-mannosyl)-(Ser/Thr)-[protein] + H+  (cytosol)
   Genes: (FisN_20Hh262 and FisN_20Lh262) or (FisN_20Lh078 and FisN_20Hh078) or (FisN_14Lh304 and FisN_14Hh304) or (FisN_22Lh206 and FisN_22Hh206 and FisN_13Hh058 and FisN_13Lh058)
2. dolichol-phosphate mannosyltransferase (2.4.1.83-RXN)
   GDP-α-D-mannose + a dolichyl phosphate → a dolichyl β-D-mannosyl phosphate + GDP  (cytosol)
   Genes: (FisN_14Lh304 and FisN_14Hh304) or (FisN_22Lh206 and FisN_22Hh206 and FisN_13Hh058 and FisN_13Lh058)

protein O-mannosylation III (mammals, core M3)
1. dolichol phosphomannose-protein mannosyltransferase (2.4.1.109-RXN)
   a dolichyl β-D-mannosyl phosphate + a [protein]-(L-serine/L-threonine) → a dolichyl phosphate + a 3-O-(α-D-mannosyl)-(Ser/Thr)-[protein] + H+  (cytosol)
   Genes: (FisN_20Hh262 and FisN_20Lh262) or (FisN_20Lh078 and FisN_20Hh078) or (FisN_14Lh304 and FisN_14Hh304) or (FisN_22Lh206 and FisN_22Hh206 and FisN_13Hh058 and FisN_13Lh058)
2. dolichol-phosphate mannosyltransferase (2.4.1.83-RXN)
   GDP-α-D-mannose + a dolichyl phosphate → a dolichyl β-D-mannosyl phosphate + GDP  (cytosol)
   Genes: (FisN_14Lh304 and FisN_14Hh304) or (FisN_22Lh206 and FisN_22Hh206 and FisN_13Hh058 and FisN_13Lh058)

protein O-mannosylation II (mammals, core M1 and core M2)
1. dolichol phosphomannose-protein mannosyltransferase (2.4.1.109-RXN)
   a dolichyl β-D-mannosyl phosphate + a [protein]-(L-serine/L-threonine) → a dolichyl phosphate + a 3-O-(α-D-mannosyl)-(Ser/Thr)-[protein] + H+  (cytosol)
   Genes: (FisN_20Hh262 and FisN_20Lh262) or (FisN_20Lh078 and FisN_20Hh078) or (FisN_14Lh304 and FisN_14Hh304) or (FisN_22Lh206 and FisN_22Hh206 and FisN_13Hh058 and FisN_13Lh058)
2. dolichol-phosphate mannosyltransferase (2.4.1.83-RXN)
   GDP-α-D-mannose + a dolichyl phosphate → a dolichyl β-D-mannosyl phosphate + GDP  (cytosol)
   Genes: (FisN_14Lh304 and FisN_14Hh304) or (FisN_22Lh206 and FisN_22Hh206 and FisN_13Hh058 and FisN_13Lh058)

chondroitin biosynthesis
1. N-acetylgalactosaminyltransferase I (2.4.1.174-RXN)
   a 3-O-[β-D-GlcA-(1→3)-β-D-Gal-(1→3)-β-D-Gal-(1→4)-β-D-Xyl]-[core protein] + UDP-N-acetyl-α-D-galactosamine → a 3-O-[β-D-GalNAc-(1→4)-β-D-GlcA-(1→3)-β-D-Gal-(1→3)-β-D-Gal-(1→4)-β-D-Xyl]-L-seryl-[protein] + H+ + UDP  (cytosol)
   Genes: FisN_1Hh186 and FisN_1Lh186 and FisN_5Lh480 and FisN_5Hh480

protein N-glycosylation processing of mannoproteins (cis-Golgi, yeast)
1. alpha-1,6-mannosyltransferase (2.4.1.232-RXN)
   GDP-α-D-mannose + Man8(GlcNAc)2-[protein] (isomer 8A1,2,3B1,3) → Man9GlcNAc2-[protein] (isomer 9A1,2,3,4B1,3) + GDP + H+  (cytosol)
   Genes: (FisN_29Lh048 and FisN_29Hh048) or (FisN_19Lh140 and FisN_19Hh140)
2. mannan polymerase II complex HOC1 subunit (RXN-22688)
   45 GDP-α-D-mannose + [α-D-Man-(1→6)]10-(Man9GlcNAc2-[protein] → [α-D-Man-(1→6)]60-(Man9GlcNAc2-[protein] + 45 GDP + 45 H+  (cytosol)
   Genes: (FisN_3Lh171) or (FisN_3Hh171)

protein N-glycosylation processing of proteins targeted for retention in cellular organelles (cis-Golgi, yeast)
1. alpha-1,6-mannosyltransferase (2.4.1.232-RXN)
   GDP-α-D-mannose + Man8(GlcNAc)2-[protein] (isomer 8A1,2,3B1,3) → Man9GlcNAc2-[protein] (isomer 9A1,2,3,4B1,3) + GDP + H+  (cytosol)
   Genes: (FisN_29Lh048 and FisN_29Hh048) or (FisN_19Lh140 and FisN_19Hh140)

biosynthesis of Lewis epitopes (H. pylori)
1. GalT (2.4.1.38-RXN)
   UDP-α-D-galactose + an N-acetyl-β-D-glucosaminyl-R → a type 2 histo-blood group antigen precursor disaccharide + H+ + UDP  (cytosol)
   Genes: (FisN_20Hh076 and FisN_20Lh076) or (FisN_13Hh010 and FisN_13Lh010)

ABH and Lewis epitopes biosynthesis from type 2 precursor disaccharide
1. GalT (2.4.1.38-RXN)
   UDP-α-D-galactose + an N-acetyl-β-D-glucosaminyl-R → a type 2 histo-blood group antigen precursor disaccharide + H+ + UDP  (cytosol)
   Genes: (FisN_20Hh076 and FisN_20Lh076) or (FisN_13Hh010 and FisN_13Lh010)

homogalacturonan biosynthesis
1. UDP-D-galacturonate:1,4-alpha-poly-D-galacturonate (2.4.1.43-RXN)
   a homogalacturonan + UDP-α-D-galacturonate → a homogalacturonan + UDP  (cytosol)
   Genes: FisN_19Hh255 and FisN_19Lh255

galactolipid biosynthesis I
1. 1,2-diacylglycerol 3-beta-galactosyltransferase (2.4.1.46-RXN)
   UDP-α-D-galactose + a 1,2-diacyl-sn-glycerol → a 1,2-diacyl-3-O-(β-D-galactopyranosyl)-sn-glycerol + UDP + H+  (cytosol)
   Genes: (FisN_2Lh513 and FisN_6Hh185 and FisN_6Lh185 and FisN_2Hh513) or (FisN_20Lh120 and FisN_20Hh120) or (FisN_8Hu390)
2. digalactosyldiacylglycerol synthase (RXN-1225)
   UDP-α-D-galactose + a 1,2-diacyl-3-O-(β-D-galactopyranosyl)-sn-glycerol → H+ + an α,β-digalactosyldiacylglycerol + UDP  (cytosol)
   Genes: (FisN_20Lh256 and FisN_26Hh110 and FisN_26Lh110 and FisN_20Hh256 and FisN_26Hh102 and FisN_26Lh102) or (FisN_34Hh002 and FisN_22Hh022 and FisN_34Lh002 and FisN_22Lh022) or (FisN_34Hh002 and FisN_34Lh002) or (FisN_22Hh022 and FisN_22Lh022)

glycosaminoglycan-protein linkage region biosynthesis
1. protein xylosyltransferase (2.4.2.26-RXN)
   UDP-α-D-xylose + a [protein]-L-serine → a 3-O-(β-D-xylosyl)-L-seryl-[protein] + UDP + H+  (cytosol)
   Genes: FisN_28Lh014 and FisN_28Hh014

neurosporene biosynthesis
1. Geranylgeranyl-diphosphate:geranylgeranyl-diphosphate (2.5.1.32-RXN)
   2 geranylgeranyl diphosphate → prephytoene diphosphate + diphosphate  (cytosol)
   Genes: FisN_5Lh450 and FisN_5Hh450

lycopadiene biosynthesis
1. Geranylgeranyl-diphosphate:geranylgeranyl-diphosphate (2.5.1.32-RXN)
   2 geranylgeranyl diphosphate → prephytoene diphosphate + diphosphate  (cytosol)
   Genes: FisN_5Lh450 and FisN_5Hh450

plastoquinol-9 biosynthesis II
1. 4-hydroxybenzoate polyprenyltransferase (2.5.1.39-RXN)
   all-trans-nonaprenyl diphosphate + 4-Hydroxybenzoate → 4-hydroxy-3-nonaprenylbenzoate + diphosphate  (cytosol)
   Genes: FisN_7Hu027 and FisN_7Lh026 and FisN_7Hu028
2. RXN-2762
   S-adenosyl-L-methionine + 2-methyl-6-all-trans-nonaprenyl-1,4-benzoquinol → plastoquinol-9 + S-adenosyl-L-homocysteine + H+  (cytosol)
   Genes: (FisN_11Hh079 and FisN_11Lh079) or (FisN_24Lh188 and FisN_24Hh188)

L-homophenylalanine biosynthesis
1. L-Phenylalanine(L-histidine):pyruvate aminotransferase (2.6.1.58-RXN)
   L-phenylalanine + pyruvate ⇌ 3-phenyl-2-oxopropanoate + L-alanine  (cytosol)
   Genes: (FisN_1Lh722 and FisN_1Hh722) or (FisN_34Lh035 and FisN_34Hh035)

tRNA splicing I
1. 2'-phospho-[ligated tRNA]:NAD+ phosphotransferase (2.7.1.160-RXN)
   a 2'-phospho-[ligated tRNA] + NAD+ → a spliced tRNA + ADP ribose 1'',2''-cyclic phosphate + nicotinamide  (cytosol)
   Genes: FisN_1Hh668 and FisN_1Lh668
2. splicing endonuclease (3.1.27.9-RXN)
   a polycistronic tRNA precursor → a 5'-half-tRNA molecule with a 2',3'-cyclic phosphate end + a 3'-half-tRNA molecule with a 5'-OH end + a tRNA intron with a 2',3'-cyclic phosphate and a 5'-hydroxyl terminus  (cytosol)
   Genes: FisN_6Hh306 and FisN_6Lh306

NAD salvage pathway IV (from nicotinamide riboside)
1. ATP:nicotinamide-nucleotide adenylyltransferase (2.7.7.1-RXN)
   H+ + β-nicotinamide D-ribonucleotide + ATP → NAD+ + diphosphate  (cytosol)
   Genes: (FisN_17Hh116 and FisN_17Lh116) or (FisN_15Hh328 and FisN_15Lh328)

NAD biosynthesis III (from nicotinamide)
1. ATP:nicotinamide-nucleotide adenylyltransferase (2.7.7.1-RXN)
   H+ + β-nicotinamide D-ribonucleotide + ATP → NAD+ + diphosphate  (cytosol)
   Genes: (FisN_17Hh116 and FisN_17Lh116) or (FisN_15Hh328 and FisN_15Lh328)

GDP-L-fucose biosynthesis II (from L-fucose)
1. fucokinase (FUCOKINASE-RXN)
   L-fucopyranose + ATP → β-L-fucose 1-phosphate + ADP + H+  (cytosol)
   Genes: FisN_9Lh375 and FisN_9Hh375
2. GDP fucose pyrophosphorylase (2.7.7.30-RXN)
   β-L-fucose 1-phosphate + GTP + H+ → GDP-β-L-fucose + diphosphate  (cytosol)
   Genes: FisN_9Lh375 and FisN_9Hh375

alpha-dystroglycan glycosylation
1. CTP:D-ribitol-5-phosphate cytidylyltransferase (2.7.7.40-RXN)
   CTP + D-ribitol 5-phosphate + H+ → CDP-ribitol + diphosphate  (cytosol)
   Genes: FisN_5Lu375

type IV lipoteichoic acid biosynthesis (S. pneumoniae)
1. CTP:D-ribitol-5-phosphate cytidylyltransferase (2.7.7.40-RXN)
   CTP + D-ribitol 5-phosphate + H+ → CDP-ribitol + diphosphate  (cytosol)
   Genes: FisN_5Lu375
2. ATP:choline phosphotransferase (CHOLINE-KINASE-RXN)
   choline + ATP → H+ + phosphocholine + ADP  (cytosol)
   Genes: (FisN_16Hh194 and FisN_16Lh194) or (FisN_9Hh201 and FisN_9Lh201) or (FisN_12Lh381 and FisN_12Hh381) or (FisN_19Lh116 and FisN_19Hh116) or (FisN_20Hh213 and FisN_20Lh213)

poly(ribitol phosphate) wall teichoic acid biosynthesis I (B. subtilis)
1. CTP:D-ribitol-5-phosphate cytidylyltransferase (2.7.7.40-RXN)
   CTP + D-ribitol 5-phosphate + H+ → CDP-ribitol + diphosphate  (cytosol)
   Genes: FisN_5Lu375

poly(ribitol phosphate) wall teichoic acid biosynthesis II (S. aureus)
1. CTP:D-ribitol-5-phosphate cytidylyltransferase (2.7.7.40-RXN)
   CTP + D-ribitol 5-phosphate + H+ → CDP-ribitol + diphosphate  (cytosol)
   Genes: FisN_5Lu375

UDP-alpha-D-glucuronate biosynthesis (from myo-inositol)
1. UTP:1-phospho-alpha-D-glucuronate uridylyltransferase (2.7.7.44-RXN)
   H+ + α-D-glucuronate 1-phosphate + UTP ⇌ UDP-α-D-glucuronate + diphosphate  (cytosol)
   Genes: (FisN_22Hh192 and FisN_22Lh192) or (FisN_13Lh252 and FisN_13Hh252)
2. RXN-14693
   D-glucopyranuronate ⇌ aldehydo-D-glucuronate  (cytosol)

phosphatidylinositol biosynthesis II (eukaryotes)
1. CDP-diacylglycerol--inositol 3-phosphatidyltransferase (2.7.8.11-RXN)
   a CDP-diacylglycerol + myo-inositol → a 1-phosphatidyl-1D-myo-inositol + CMP + H+  (cytosol)
   Genes: FisN_5Hu065

L-selenocysteine biosynthesis I (bacteria)
1. selenide, water dikinase (2.7.9.3-RXN)
   H2O + selenide + ATP → selenophosphate + phosphate + AMP  (cytosol)
   Genes: (FisN_1Lh228 and FisN_1Hh228) or (FisN_36Lh053 and FisN_36Hh053) or (FisN_10Lh271 and FisN_10Hh271 and FisN_36Lh053 and FisN_36Hh053)
2. seryl-tRNA synthetase (RXN0-2161)
   a tRNAsec + ATP + L-serine → an L-seryl-[tRNAsec] + diphosphate + AMP  (cytosol)
   Genes: (FisN_24Hu255 and FisN_27Lu007) or (FisN_22Lh114 and FisN_22Hh114) or (FisN_4Lh484 and FisN_4Hh484) or (FisN_24Lu206)

nicotinate degradation III
1. 2,3-Dimethylmalate pyruvate-lyase (23-DIMETHYLMALATE-LYASE-RXN)
   (2R,3S)-2,3-dimethylmalate → propanoate + pyruvate  (cytosol)
   Genes: FisN_12Lh336 and FisN_12Hh336

anteiso-branched-chain fatty acid biosynthesis
1. branched-chain amino acid aminotransferase (BRANCHED-CHAINAMINOTRANSFERILEU-RXN)
   L-isoleucine + 2-oxoglutarate ⇌ L-glutamate + (3S)-3-methyl-2-oxopentanoate  (cytosol)
   Genes: (FisN_5Hh102 and FisN_5Lh102) or (FisN_11Lh347 and FisN_11Hh347) or (FisN_12Hh339 and FisN_12Lh339) or (FisN_1Hh304) or (FisN_1Lh304)
2. (S)-3-methyl-2-oxopentanoate dehydrogenase (acylating) (2KETO-3METHYLVALERATE-RXN)
   (3S)-3-methyl-2-oxopentanoate + NAD+ + CoA ⇌ (2S)-2-methylbutanoyl-CoA + NADH + CO2  (cytosol)
   Genes: (FisN_2Lh226 and FisN_2Hh226) or (FisN_30Hh027) or (FisN_22Hh145) or (FisN_14Lh092) or (FisN_22Lh145) or (FisN_30Lh027) or (FisN_14Hh092)

odd iso-branched-chain fatty acid biosynthesis
1. branched-chain amino acid aminotransferase (BRANCHED-CHAINAMINOTRANSFERLEU-RXN)
   L-leucine + 2-oxoglutarate ⇌ L-glutamate + 4-methyl-2-oxopentanoate  (cytosol)
   Genes: (FisN_11Lh347 and FisN_11Hh347) or (FisN_12Hh339 and FisN_12Lh339) or (FisN_5Hh102 and FisN_5Lh102) or (FisN_1Hh304) or (FisN_1Lh304)
2. 4-methyl-2-oxopentanoate dehydrogenase (acylating) (2KETO-4METHYL-PENTANOATE-DEHYDROG-RXN)
   4-methyl-2-oxopentanoate + CoA + NAD+ → 3-methylbutanoyl-CoA + CO2 + NADH  (cytosol)
   Genes: (FisN_2Lh226 and FisN_2Hh226) or (FisN_30Hh027) or (FisN_22Hh145) or (FisN_14Lh092) or (FisN_22Lh145) or (FisN_30Lh027) or (FisN_14Hh092)

gallate biosynthesis
1. 3-dehydroquinate dehydratase / shikimate dehydrogenase (3-DEHYDROQUINATE-DEHYDRATASE-RXN)
   3-dehydroquinate ⇌ H2O + 3-dehydroshikimate  (cytosol)
   Genes: (FisN_11Lh031 and FisN_11Hh031) or (FisN_1Lh591 and FisN_1Hh591) or (FisN_4Lh502 and FisN_4Hh502) or (FisN_11Lh031 and FisN_16Lh195 and FisN_16Hh195 and FisN_11Hh031)

quinate degradation II
1. Quinate:NAD+ 5-oxidoreductase (QUINATE-5-DEHYDROGENASE-RXN)
   L-quinate + NAD(P)+ → 3-dehydroquinate + NAD(P)H + H+  (cytosol)
   Genes: FisN_1Lh591 and FisN_1Hh591
2. 3-dehydroquinate dehydratase / shikimate dehydrogenase (3-DEHYDROQUINATE-DEHYDRATASE-RXN)
   3-dehydroquinate ⇌ H2O + 3-dehydroshikimate  (cytosol)
   Genes: (FisN_11Lh031 and FisN_11Hh031) or (FisN_1Lh591 and FisN_1Hh591) or (FisN_4Lh502 and FisN_4Hh502) or (FisN_11Lh031 and FisN_16Lh195 and FisN_16Hh195 and FisN_11Hh031)

quinate degradation I
1. 3-dehydroquinate dehydratase / shikimate dehydrogenase (3-DEHYDROQUINATE-DEHYDRATASE-RXN)
   3-dehydroquinate ⇌ H2O + 3-dehydroshikimate  (cytosol)
   Genes: (FisN_11Lh031 and FisN_11Hh031) or (FisN_1Lh591 and FisN_1Hh591) or (FisN_4Lh502 and FisN_4Hh502) or (FisN_11Lh031 and FisN_16Lh195 and FisN_16Hh195 and FisN_11Hh031)

3-dehydroquinate biosynthesis I
1. 3-deoxy-7-phosphoheptulonate synthase (DAHPSYN-RXN)
   phosphoenolpyruvate + D-erythrose 4-phosphate + H2O ⇌ 3-deoxy-D-arabino-heptulosonate 7-phosphate + phosphate  (cytosol)
   Genes: FisN_3Lh353 and FisN_3Hh353
2. 3-dehydroquinate synthase (3-DEHYDROQUINATE-SYNTHASE-RXN)
   3-deoxy-D-arabino-heptulosonate 7-phosphate → 3-dehydroquinate + phosphate  (cytosol)
   Genes: (FisN_11Lh031 and FisN_11Hh031) or (FisN_1Lh591 and FisN_1Hh591) or (FisN_16Lh195 and FisN_16Hh195) or (FisN_11Lh031 and FisN_16Lh195 and FisN_16Hh195 and FisN_11Hh031) or (FisN_4Lh502 and FisN_4Hh502)

acetyl-CoA fermentation to butanoate
1. rxn03874 (3-HYDROXBUTYRYL-COA-DEHYDRATASE-RXN)
   (3R)-3-hydroxybutanoyl-CoA ⇌ crotonyl-CoA + H2O  (cytosol)
   Genes: FisN_5Lu375
2. acetyl-CoA acyltransferase 2 (ACETYL-COA-ACETYLTRANSFER-RXN)
   2 acetyl-CoA ⇌ acetoacetyl-CoA + CoA  (cytosol)
   Genes: (FisN_20Hh178 and FisN_20Lh178) or (FisN_26Hh168 and FisN_26Lh168) or (FisN_21Hh275 and FisN_21Lh275) or (FisN_10Hh167 and FisN_10Lh167)

ethylmalonyl-CoA pathway
1. rxn03874 (3-HYDROXBUTYRYL-COA-DEHYDRATASE-RXN)
   (3R)-3-hydroxybutanoyl-CoA ⇌ crotonyl-CoA + H2O  (cytosol)
   Genes: FisN_5Lu375
2. acetyl-CoA acyltransferase 2 (ACETYL-COA-ACETYLTRANSFER-RXN)
   2 acetyl-CoA ⇌ acetoacetyl-CoA + CoA  (cytosol)
   Genes: (FisN_20Hh178 and FisN_20Lh178) or (FisN_26Hh168 and FisN_26Lh168) or (FisN_21Hh275 and FisN_21Lh275) or (FisN_10Hh167 and FisN_10Lh167)

superpathway of fatty acid biosynthesis initiation (E. coli)
1. 3-oxoacyl-[acyl-carrier-protein] synthase II (3-OXOACYL-ACP-SYNTH-BASE-RXN)
   an acetyl-[acp] + a malonyl-[acp] + H+ → a soluble [acyl-carrier protein] + an acetoacetyl-[acp] + CO2  (cytosol)
   Genes: (FisN_14Hh120 and FisN_14Lh120) or (FisN_17Lh243 and FisN_17Hh243) or (FisN_21Hh055 and FisN_21Lh055) or (FisN_17Lh241 and FisN_17Hh241) or (FisN_2Lh489 and FisN_2Hh489)
2. acetyl-CoA:[acyl-carrier-protein] S-acetyltransferase (ACP-S-ACETYLTRANSFER-RXN)
   acetyl-CoA + a soluble [acyl-carrier protein] ⇌ CoA + an acetyl-[acp]  (cytosol)
   Genes: (FisN_2Lh226 and FisN_2Hh226) or (FisN_25Lh142 and FisN_25Hh142) or (FisN_3Lh038 and FisN_3Hh038)

3-oxoadipate degradation
1. Succinyl-CoA:3-oxoadipate CoA-transferase (3-OXOADIPATE-COA-TRANSFERASE-RXN)
   succinyl-CoA + 3-oxoadipate → succinate + 3-oxoadipyl-CoA  (cytosol)
   Genes: FisN_2Lh543 and FisN_2Hh543

tRNA splicing II
1. splicing endonuclease (3.1.27.9-RXN)
   a polycistronic tRNA precursor → a 5'-half-tRNA molecule with a 2',3'-cyclic phosphate end + a 3'-half-tRNA molecule with a 5'-OH end + a tRNA intron with a 2',3'-cyclic phosphate and a 5'-hydroxyl terminus  (cytosol)
   Genes: FisN_6Hh306 and FisN_6Lh306

fructose 2,6-bisphosphate biosynthesis
1. 6-phosphofructo-2-kinase / fructose-2,6-biphosphatase 3  (3.1.3.46-RXN)
   H2O + β-D-fructose 2,6-bisphosphate → phosphate + β-D-fructofuranose 6-phosphate  (cytosol)
   Genes: (FisN_30Lh086 and FisN_30Hh086) or (FisN_11Hh099 and FisN_11Lh099) or (FisN_6Lh410 and FisN_6Hh410) or (FisN_29Lh086 and FisN_29Hh086)
2. 6-phosphofructo-2-kinase / fructose-2,6-biphosphatase 3  (6-PHOSPHOFRUCTO-2-KINASE-RXN)
   β-D-fructofuranose 6-phosphate + ATP → H+ + β-D-fructose 2,6-bisphosphate + ADP  (cytosol)
   Genes: (FisN_30Lh086 and FisN_30Hh086) or (FisN_29Lh086 and FisN_29Hh086) or (FisN_11Hh099 and FisN_11Lh099)

D-myo-inositol-5-phosphate metabolism
1. phosphatidylinositol phospholipase C, delta (3.1.4.11-RXN)
   a 1-phosphatidyl-1D-myo-inositol 4,5-bisphosphate + H2O → a 1,2-diacyl-sn-glycerol + D-myo-inositol (1,4,5)-trisphosphate + H+  (cytosol)
   Genes: (FisN_4Hh561 and FisN_4Lh561) or (FisN_1Hh059 and FisN_1Lh059) or (FisN_3Lh483 and FisN_15Lh267 and FisN_15Hh267 and FisN_3Hh483)
2. myotubularin (RXN-10958)
   1-phosphatidyl-1D-myo-inositol 3,5-bisphosphate + H2O → a 1-phosphatidyl-1D-myo-inositol 5-phosphate + phosphate  (cytosol)
   Genes: (FisN_4Hu563) or (FisN_15Lh357 and FisN_15Hh357) or (FisN_6Hh128 and FisN_6Lh128) or (FisN_35Hh002 and FisN_35Lh002) or (FisN_6Hh237 and FisN_6Lh237) or (FisN_25Lh148 and FisN_25Hh148)

protein N-glycosylation processing phase (yeast)
1. Glc3Man9NAc2 oligosaccharide glucosidase (3.2.1.106-RXN)
   Glc3Man9(GlcNAc)2-[protein] + H2O → Glc2Man9(GlcNAc)2-[protein] + β-D-glucopyranose  (cytosol)
   Genes: (FisN_15Lh288 and FisN_15Hh288) or (FisN_3Hh084 and FisN_3Lh084) or (FisN_3Hh084 and FisN_2Lh577 and FisN_3Lh084 and FisN_2Hh577) or (FisN_2Lh577 and FisN_2Hh577)

protein N-glycosylation processing phase (plants and animals)
1. Glc3Man9NAc2 oligosaccharide glucosidase (3.2.1.106-RXN)
   Glc3Man9(GlcNAc)2-[protein] + H2O → Glc2Man9(GlcNAc)2-[protein] + β-D-glucopyranose  (cytosol)
   Genes: (FisN_15Lh288 and FisN_15Hh288) or (FisN_3Hh084 and FisN_3Lh084) or (FisN_3Hh084 and FisN_2Lh577 and FisN_3Lh084 and FisN_2Hh577) or (FisN_2Lh577 and FisN_2Hh577)
2. endo-alpha-D-mannosidase (3.2.1.130-RXN)
   GlcMan9(GlcNAc)2-[protein] + H2O → Man8(GlcNAc)2-[protein] (isomer 8A1,2,3B1,2) + D-glucosyl-α(1→3)- α-D-mannose  (cytosol)
   Genes: (FisN_22Lh023 and FisN_22Hh023) or (FisN_5Hh367 and FisN_5Lh367)

chitin degradation III (Serratia)
1. (1->4)-2-acetamido-2-deoxy-beta-D-glucan glycanohydrolase (3.2.1.14-RXN)
   chitin + H2O → 2 a chitodextrin  (cytosol)
   Genes: FisN_1Lh080 and FisN_1Hh080
2. N,N'-diacetylchitobiose β-N-acetylglucosaminidase (RXN-12625)
   N,N'-diacetylchitobiose + H2O → 2 N-Acetyl-D-glucosamine  (cytosol)
   Genes: (FisN_20Lh110) or (FisN_20Hh110)

chitin degradation I (archaea)
1. (1->4)-2-acetamido-2-deoxy-beta-D-glucan glycanohydrolase (3.2.1.14-RXN)
   chitin + H2O → 2 a chitodextrin  (cytosol)
   Genes: FisN_1Lh080 and FisN_1Hh080
2. N-Acetyl-D-glucosamine amidohydrolase (N-ACETYLGLUCOSAMINE-DEACETYLASE-RXN)
   H2O + N-Acetyl-D-glucosamine ⇌ D-glucosamine + acetate  (cytosol)
   Genes: (FisN_9Lh343 and FisN_9Hh343) or (FisN_4Lh465 and FisN_4Hh465)

(1,4)-beta-D-xylan degradation
1. 1,4-beta-xylan xylanohydrolase (3.2.1.8-RXN)
   a (1→4)-β-D-xylan + H2O → a (1->4)-β-D-xylan oligosaccharide  (cytosol)
   Genes: (FisN_3Hh004 and FisN_11Hu038 and FisN_31Hh027 and FisN_3Hh064 and FisN_3Lh004 and FisN_31Lh027 and FisN_3Hu005 and FisN_24Lh239 and FisN_3Hh045 and FisN_11Hh151 and FisN_3Lh045 and FisN_24Hh239 and FisN_3Lh064 and FisN_11Lh151 and FisN_11Lu039) or (FisN_11Hh346 and FisN_11Lh346)
2. 1,4-beta-D-xylan xylohydrolase (3.2.1.37-RXN)
   a (1->4)-β-D-xylan oligosaccharide + H2O → β-D-xylopyranose  (cytosol)
   Genes: (FisN_5Hh368 and FisN_5Lh368) or (FisN_16Hu040)